# Drug metabolism - cytochrome P450 - Clupea harengus (Atlantic herring)
KEGG pathway char00982
Organism: Clupea harengus (Atlantic herring) (Eukaryotes > Animals > Fishes > other Teleostei)
Genes are placed on KEGG's reference pathway by orthology. The organism may not use every step.
Class: Metabolism > Xenobiotics biodegradation and metabolism

## Reactions
* Morphine (BAN) => Morphine-3-glucuronide. Morphine + UDP-glucuronate <=> Morphine-3-glucuronide + UDP (R08262, EC 2.4.1.17). Catalysed by glucuronosyltransferase: 105888950, 105888953, 105888961, 105892331, 105892333, 105892510, 105892771, ugt1b1 (105893326), 105898547, ugt5g2 (105902367), 105902453, 105902454, 105902534, 105902657, 105902658, 105902661, ugt2b3 (105902920), 105903084, 105903105, ugt5e1 (105906375), 116217914, 116219999, 116225256, 122128480, 122130402, 122130403, ugt5d1 (122130981), 122132950.
* Morphine (BAN) => Morphine-6-glucuronide. Morphine + UDP-glucuronate <=> Morphine-6-glucuronide + UDP (R08263, EC 2.4.1.17). Catalysed by glucuronosyltransferase: 105888950, 105888953, 105888961, 105892331, 105892333, 105892510, 105892771, ugt1b1, 105898547, ugt5g2, 105902453, 105902454, 105902534, 105902657, 105902658, 105902661, ugt2b3, 105903084, 105903105, ugt5e1, 116217914, 116219999, 116225256, 122128480, 122130402, 122130403, ugt5d1, 122132950.
* Codeine (USP) => Codeine-6-glucuronide. UDP-glucuronate + Codeine <=> UDP + Codeine-6-glucuronide (R08261, EC 2.4.1.17). Catalysed by glucuronosyltransferase: 105888950, 105888953, 105888961, 105892331, 105892333, 105892510, 105892771, ugt1b1, 105898547, ugt5g2, 105902453, 105902454, 105902534, 105902657, 105902658, 105902661, ugt2b3, 105903084, 105903105, ugt5e1, 116217914, 116219999, 116225256, 122128480, 122130402, 122130403, ugt5d1, 122132950.
* Tamoxifen (INN) => Tamoxifen N-oxide. Tamoxifen + Oxygen + NADPH + H+ <=> Tamoxifen N-oxide + NADP+ + H2O (R08266, EC 1.14.13.8). Catalysed by dimethylaniline monooxygenase (N-oxide forming) / hypotaurine monooxygenase: 105910671, 105910672, 105910813, 105910814.
* Aldophosphamide => 4-Glutathionyl cyclophosphamide. Aldophosphamide + Glutathione <=> 4-Glutathionyl cyclophosphamide + H2O (R08280, EC 2.5.1.18). Catalysed by glutathione S-transferase: gstt2 (105890009), gstt1b (105893290), mgst3b (105896098), 105896937, 105896949, 105897304, 105900059, 105903652, 105903653, 105903691, 105903692, mgst2 (105906289), 105910766, 105911621, 116217868, 116222147; glutathione S-transferase kappa 1: 105901641, gstk1 (105901652); glutathione S-transferase P: 105893541, 105893620.
* Aldophosphamide => Alcophosphamide. Aldophosphamide + NADH + H+ <=> Alcophosphamide + NAD+ (R08281, EC 1.1.1.1). Catalysed by S-(hydroxymethyl)glutathione dehydrogenase / alcohol dehydrogenase: 105896540, 105897440, 105908745, 105908764.
* Aldophosphamide => Carboxyphosphamide. Aldophosphamide + NAD+ + H2O <=> Carboxyphosphamide + NADH + H+ (R08282, EC 1.2.1.5). Catalysed by aldehyde dehydrogenase (NAD(P)+): aldh3b1 (105898664), aldh3b4 (122131191).
* Aldophosphamide => Carboxyphosphamide. Aldophosphamide + NADP+ + H2O <=> Carboxyphosphamide + NADPH + H+ (R08283, EC 1.2.1.5). Catalysed by aldehyde dehydrogenase (NAD(P)+): aldh3b1, aldh3b4.
* 2-Phenyl-1,3-propanediol monocarbamate => 3-Carbamoyl-2-phenylpropionaldehyde. 2-Phenyl-1,3-propanediol monocarbamate + NAD+ <=> 3-Carbamoyl-2-phenylpropionaldehyde + NADH + H+ (R08306, EC 1.1.1.1). Catalysed by S-(hydroxymethyl)glutathione dehydrogenase / alcohol dehydrogenase: 105896540, 105897440, 105908745, 105908764.
* 3-Carbamoyl-2-phenylpropionaldehyde => 3-Carbamoyl-2-phenylpropionic acid. 3-Carbamoyl-2-phenylpropionaldehyde + NAD+ + H2O <=> 3-Carbamoyl-2-phenylpropionic acid + NADH + H+ (R08307, EC 1.2.1.5). Catalysed by aldehyde dehydrogenase (NAD(P)+): aldh3b1, aldh3b4.
* 4-Hydroxy-5-phenyltetrahydro-1,3-oxazin-2-one => 5-Phenyl-1,3-oxazinane-2,4-dione. 4-Hydroxy-5-phenyltetrahydro-1,3-oxazin-2-one + NAD+ <=> 5-Phenyl-1,3-oxazinane-2,4-dione + NADH + H+ (R08310, EC 1.1.1.1). Catalysed by S-(hydroxymethyl)glutathione dehydrogenase / alcohol dehydrogenase: 105896540, 105897440, 105908745, 105908764.
* Didemethylcitalopram => Citalopram aldehyde. Didemethylcitalopram + H2O + Oxygen <=> Citalopram aldehyde + Ammonia + Hydrogen peroxide (R08348, EC 1.4.3.4). Catalysed by monoamine oxidase: si:ch211-127i16.2 (105907978), maoa (105909001).
* Citalopram aldehyde => Citalopram propionic acid. Citalopram aldehyde + H2O + Oxygen <=> Citalopram propionic acid + Hydrogen peroxide (R08349, EC 1.2.3.1). Catalysed by aldehyde oxidase: aox5 (105905663), aox6 (105905679).
* Demethylcitalopram => Citalopram aldehyde. Demethylcitalopram + Oxygen + H2O <=> Citalopram aldehyde + Methylamine + Hydrogen peroxide (R08347, EC 1.4.3.4). Catalysed by monoamine oxidase: si:ch211-127i16.2, maoa.
* Citalopram (USP/INN) => Citalopram aldehyde. Citalopram + Oxygen + H2O <=> Citalopram aldehyde + Dimethylamine + Hydrogen peroxide (R08346, EC 1.4.3.4). Catalysed by monoamine oxidase: si:ch211-127i16.2, maoa.
